# Riboflavin metabolism - Empedobacter stercoris
KEGG pathway este00740
Organism: Empedobacter stercoris (Prokaryotes > Bacteria > Bacteroidota > Empedobacter)
Derived from the reference map by orthology, which does not show that the pathway is active here.
Class: Metabolism > Metabolism of cofactors and vitamins

## Riboflavin biosynthesis, plants and bacteria, GTP => riboflavin/FMN/FAD (module M00125, partly present)
(1) GTP => 2,5-Diamino-6-(5-phospho-D-ribosylamino)pyrimidin-4(3H)-one. GTP + 4 H2O <=> Formate + 2,5-Diamino-6-(5-phospho-D-ribosylamino)pyrimidin-4(3H)-one + 2 Orthophosphate (R00425, EC 3.5.4.25). Catalysed by 3,4-dihydroxy 2-butanone 4-phosphate synthase / GTP cyclohydrolase II: ribB (HNV03_09570).
(2) 2,5-Diamino-6-(5-phospho-D-ribosylamino)pyrimidin-4(3H)-one => 5-Amino-6-(5'-phosphoribosylamino)uracil. 2,5-Diamino-6-(5-phospho-D-ribosylamino)pyrimidin-4(3H)-one + H2O <=> 5-Amino-6-(5'-phosphoribosylamino)uracil + Ammonia (R03459, EC 3.5.4.26). Catalysed by diaminohydroxyphosphoribosylaminopyrimidine deaminase / 5-amino-6-(5-phosphoribosylamino)uracil reductase: ribD (HNV03_03630).
(3) 5-Amino-6-(5'-phosphoribosylamino)uracil => 5-Amino-6-(5'-phospho-D-ribitylamino)uracil. 5-Amino-6-(5'-phospho-D-ribitylamino)uracil + NADP+ <=> 5-Amino-6-(5'-phosphoribosylamino)uracil + NADPH + H+ (R03458, EC 1.1.1.193). Catalysed by diaminohydroxyphosphoribosylaminopyrimidine deaminase / 5-amino-6-(5-phosphoribosylamino)uracil reductase: ribD.
(4) 5-Amino-6-(5'-phospho-D-ribitylamino)uracil => 5-Amino-6-(1-D-ribitylamino)uracil. Reaction R07280. No gene is listed for this step.
(5) New starting compound: D-Ribulose 5-phosphate => L-3,4-Dihydroxybutan-2-one 4-phosphate. D-Ribulose 5-phosphate <=> L-3,4-Dihydroxybutan-2-one 4-phosphate + Formate (R07281, EC 4.1.99.12). Catalysed by 3,4-dihydroxy 2-butanone 4-phosphate synthase / GTP cyclohydrolase II: ribB.
(6) 5-Amino-6-(1-D-ribitylamino)uracil + L-3,4-Dihydroxybutan-2-one 4-phosphate => 6,7-Dimethyl-8-(D-ribityl)lumazine. 5-Amino-6-(1-D-ribitylamino)uracil + L-3,4-Dihydroxybutan-2-one 4-phosphate <=> 6,7-Dimethyl-8-(D-ribityl)lumazine + 2 H2O + Orthophosphate (R04457, EC 2.5.1.78). Catalysed by 6,7-dimethyl-8-ribityllumazine synthase: HNV03_13190.
(7) 6,7-Dimethyl-8-(D-ribityl)lumazine => Riboflavin. 2 6,7-Dimethyl-8-(D-ribityl)lumazine <=> Riboflavin + 5-Amino-6-(1-D-ribitylamino)uracil (R00066, EC 2.5.1.9). Catalysed by riboflavin synthase: HNV03_12120.
(8) Riboflavin => FMN. ATP + Riboflavin <=> ADP + FMN (R00549, EC 2.7.1.26). Catalysed by riboflavin kinase / FMN adenylyltransferase: HNV03_11750.
(9) FMN => FAD. ATP + FMN <=> Diphosphate + FAD (R00161, EC 2.7.7.2). Catalysed by riboflavin kinase / FMN adenylyltransferase: HNV03_11750.
